# Photosynthesis > photophosphorylation > photosystem II > PS-II complex > reaction center complex

Organism: Solanum lycopersicum
Source: MapMan bin assignment (PLAZA 5.0)

Photosynthesis > photophosphorylation > photosystem II > PS-II complex > reaction center complex > component D1/PsbA (4):
Solyc00g500296.1 Solyc00g500130.1 Solyc00g500200.1 Solyc00g500329.1

Photosynthesis > photophosphorylation > photosystem II > PS-II complex > reaction center complex > component D2/PsbD (3):
Solyc00g500136.1, Solyc00g500206.1, Solyc00g500054.1

Photosynthesis > photophosphorylation > photosystem II > PS-II complex > reaction center complex > component CP47/PsbB (2):
- Solyc00g500024.1
- Solyc00g500071.1

Photosynthesis > photophosphorylation > photosystem II > PS-II complex > reaction center complex > component CP43/PsbC (3):
Solyc00g500206.1, Solyc00g500136.1, Solyc00g500054.1

Photosynthesis > photophosphorylation > photosystem II > PS-II complex > reaction center complex > cytochrome b559 heterodimer (3):
- Solyc00g500021.1
- Solyc00g500068.1
- Solyc10g045230.1

Photosynthesis > photophosphorylation > photosystem II > PS-II complex > reaction center complex > component PsbI (6):
Solyc00g500293.1, Solyc00g500132.1, Solyc00g500331.1, Solyc00g500049.1, Solyc00g500202.1, Solyc07g150117.1

Identifier: 1.1.1.2.1
Parent bin: Photosynthesis > photophosphorylation > photosystem II > PS-II complex
Child terms with annotated genes: Photosynthesis > photophosphorylation > photosystem II > PS-II complex > reaction center complex > component D1/PsbA (4); Photosynthesis > photophosphorylation > photosystem II > PS-II complex > reaction center complex > component D2/PsbD (3); Photosynthesis > photophosphorylation > photosystem II > PS-II complex > reaction center complex > component CP47/PsbB (2); Photosynthesis > photophosphorylation > photosystem II > PS-II complex > reaction center complex > component CP43/PsbC (3); Photosynthesis > photophosphorylation > photosystem II > PS-II complex > reaction center complex > cytochrome b559 heterodimer (3); Photosynthesis > photophosphorylation > photosystem II > PS-II complex > reaction center complex > component PsbI (6)
